A KEGG organism pathway
Organism: Clostridium scatologenes (Prokaryotes > Bacteria > Clostridia > Clostridium)
Derived from the reference map by orthology, which does not show that the pathway is active here.

Genes
  CSCA_3218: single-stranded-DNA-specific exonuclease RecJ [K07462; EC 3.1.-.-]
  CSCA_4144: single-strand binding protein [K03111]
  CSCA_3164: single-strand binding family protein [K03111]
  CSCA_4121: DNA replication and repair protein RecF [K03629]
  CSCA_3520: DNA repair protein RecO [K03584]
  CSCA_4071: recombination protein RecR [K06187]
  CSCA_2765: protein RecA [K03553]
  CSCA_4938: DNA polymerase I [K02335; EC 2.7.7.7]
  CSCA_4855: Holliday junction DNA helicase RuvA [K03550]
  CSCA_4856: Holliday junction DNA helicase RuvB [K03551; EC 5.6.2.4]
  CSCA_2826: ATP-dependent DNA helicase RecG [K03655; EC 5.6.2.4]
  CSCA_3901: helicase, RecD/TraA family [K03581; EC 3.1.11.5]
  CSCA_4417: DNA polymerase III, alpha subunit [K02337; EC 2.7.7.7]
  CSCA_0174: DNA polymerase III subunit alpha [K03763; EC 2.7.7.7]
  CSCA_2578: DNA polymerase III, alpha subunit [K03763; EC 2.7.7.7]
  CSCA_4123: DNA polymerase III, beta subunit [K02338; EC 2.7.7.7]
  CSCA_4073: DNA polymerase III, subunits gamma and tau [K02343; EC 2.7.7.7]
  CSCA_3548: DNA polymerase III, delta subunit [K02340; EC 2.7.7.7]
  CSCA_4042: DNA polymerase III, delta' subunit [K02341; EC 2.7.7.7]
  CSCA_0391: Exonuclease RNase T and DNA polymerase III [K02342; EC 2.7.7.7]
  CSCA_5255: Exonuclease RNase T and DNA polymerase III [K02342; EC 2.7.7.7]
  CSCA_2842: primosomal protein N' [K04066; EC 5.6.2.4]

This pathway is Homologous recombination - Clostridium scatologenes.
KEGG pathway csq03440
Class: Genetic Information Processing > Replication and repair
